Organism: Malus domestica
Source: MapMan bin assignment (PLAZA 5.0)

Genes assigned to this bin (2):
- MD02G1128200
- MD15G1243400

MapMan bin: Protein homeostasis > ubiquitin-proteasome system > 26S proteasome > 20S core particle > alpha-type components > component alpha type-4
Identifier: 19.2.5.1.1.4
Parent bin: Protein homeostasis > ubiquitin-proteasome system > 26S proteasome > 20S core particle > alpha-type components
